Target: Ezh2
Organism: Mus musculus (translated from human by orthology)
Identifier: Q61188
Protein name: Histone-lysine N-methyltransferase EZH2

Regulation collected from pathway and interaction resources:
- Cdk1 (Cyclin-dependent kinase 1) inhibits Ezh2 [HINT, HPRD, PhosphoSite, REACH, RLIMS-P, SIGNOR, Sparser, dbPTM, iPTMnet, phosphoELM; PMID 20935635, 21123648, 21131960, 21135039, 25800736, 21659531, 23241245, 26552009, 27653691, 27716745, 33593912, 34381492, 22187039, 22964433, 23438432, 23526793, 23549878, 25038756, 25334066, 25431950, 25691891, 25841987, 27941792, 29576612, 30093632, 31874209, 32537408, 32873321, 33247371, 33408782, 33519211, 34067359]
- Cdk2 (Cyclin-dependent kinase 2) activates Ezh2 [NetworKIN, PhosphoSite, REACH, RLIMS-P, SIGNOR, Sparser, dbPTM, iPTMnet; PMID 17570479, 26279746, 32368395, 23241245, 25800736, 27863310, 29576612, 31704972, 33247371, 33308321, 33519211, 20935635]
- Akt1 (RAC-alpha serine/threonine-protein kinase) inhibits Ezh2 [HPRD, HPRD-phos, PhosphoPoint, PhosphoSite, REACH, SIGNOR, Sparser, dbPTM, iPTMnet, phosphoELM; PMID 16224021, 26517694, 34230470, 34943970, 22391560, 23241245, 24526064, 29864144, 30736855, 33615636, 34349243]
- Jak2 (Tyrosine-protein kinase JAK2) inhibits Ezh2 [PhosphoSite, REACH, SIGNOR, Sparser, iPTMnet; PMID 24469040, 25038756, 27468692, 27494834, 30159126, 33732505, 33849069]
- Jak3 activates Ezh2 [PhosphoSite, REACH, SIGNOR, Sparser; PMID 27297789, 32631994, 28868240, 29556394, 33327550]
- Mapk14 (Mitogen-activated protein kinase 14) activates (majority of sources) or inhibits Ezh2 [NetworKIN, PhosphoSite, SIGNOR, Sparser, iPTMnet; PMID 17570479, 27494834, 28067271, 30022044, 21902831]
- Gsk3b (Glycogen synthase kinase-3 beta) inhibits Ezh2 [PhosphoSite, REACH, RLIMS-P, SIGNOR, Sparser, iPTMnet; PMID 20887952, 34685528, 27494834]
- Melk (Maternal embryonic leucine zipper kinase) activates Ezh2 [PhosphoSite, REACH, SIGNOR, Sparser; PMID 31434700, 31752930, 33308321]
- E2f1 (Transcription factor E2F1) activates Ezh2 [ACSN, SPIKE; PMID 14532106, 18319725]
- E2f2 (Transcription factor E2F2) activates Ezh2 [ACSN, SPIKE; PMID 14532106, 18319725]
- E2f3 activates Ezh2 [ACSN, SPIKE; PMID 14532106, 18319725]
- E2f4 (Transcription factor E2F4) inhibits Ezh2 [ACSN, SPIKE; PMID 14532106, 18319725]
- Pja1 (E3 ubiquitin-protein ligase Praja-1) inhibits Ezh2 [BioGRID, SIGNOR; PMID 23688634, 28067271]
- Prkaa1 (5'-AMP-activated protein kinase catalytic subunit alpha-1) acts on Ezh2 [PhosphoSite; PMID 29351847, 34775498]
- Atm (Serine-protein kinase ATM) inhibits Ezh2 [PhosphoSite, SIGNOR, iPTMnet; PMID 24162653]
- Btrc (F-box/WD repeat-containing protein 1A) inhibits Ezh2 [SIGNOR; PMID 24469040]
- Cdk20 (Cyclin-dependent kinase 20) activates Ezh2 [SIGNOR; PMID 25500144]
- Ppp1r8 (Nuclear inhibitor of protein phosphatase 1) activates Ezh2 [SIGNOR; PMID 23241245]
- Usp36 (Ubiquitin carboxyl-terminal hydrolase 36) activates Ezh2 [SIGNOR; PMID 31434700]
- Zdhhc5 (Palmitoyltransferase ZDHHC5) inhibits Ezh2 [SIGNOR; PMID 28775165]
- Signalling regulators without a cited paper, each activates Ezh2: Myc [Wang]
- Signalling regulators without a cited paper, each acts on Ezh2: Prkci [PhosphoSite]
- Signalling regulators without a cited paper, each inhibits Ezh2: Tp53 [Wang]
- Tp53 (Cellular tumor antigen p53) activates or inhibits Ezh2 [ExTRI, GEREDB, RegNetwork, TFactS, TRED, TRRUST, DoRothEA confidence A; PMID 15208672, 21165554]
- Ar (Androgen receptor) regulates transcription of Ezh2 [HTRIdb; PMID 20610535]
- Crebbp induces transcription of Ezh2 [TRRUST; PMID 25088689]
- Elk1 (ETS domain-containing protein Elk-1) induces transcription of Ezh2 [TRRUST, DoRothEA confidence D; PMID 22222375]
- Ep300 (Histone acetyltransferase p300) induces transcription of Ezh2 [ENCODE-distal, TRRUST; PMID 25088689]
- Erg (Transcriptional regulator ERG) induces transcription of Ezh2 [IntAct, SIGNOR, DoRothEA confidence D; PMID 25277175]
- Fosl1 (Fos-related antigen 1) induces transcription of Ezh2 [TRRUST, DoRothEA confidence D; PMID 23116973]
- Foxp3 (Forkhead box protein P3) regulates transcription of Ezh2 [HTRIdb; PMID 20554955]
- Jun (Transcription factor Jun) induces transcription of Ezh2 [TRRUST, DoRothEA confidence D; PMID 23116973]
- Sirt1 (NAD-dependent protein deacetylase sirtuin-1) represses transcription of Ezh2 [TRRUST; PMID 21703114]
- Phosphorylation at Ser21 by Akt1 [HPRD, KEA, PhosphoSite, REACH, SIGNOR, Sparser, dbPTM, phosphoELM; PMID 16224021, 22391560, 23241245, 24526064, 29864144, 30736855, 33615636, 34349243]
- Deubiquitination at Lys222 by Usp36 [SIGNOR; PMID 31434700]
- Phosphorylation at Tyr244 by Jak3 [PhosphoSite, REACH, SIGNOR, Sparser; PMID 28868240, 29556394, 33327550]
- Phosphorylation at Thr311 by Prkaa1 [PhosphoSite]
- Phosphorylation at Thr345 by Cdk1 [PhosphoSite, REACH, RLIMS-P, SIGNOR, Sparser, dbPTM; PMID 21123648, 21659531, 23549878, 25334066, 25800736, 29576612, 30093632, 32873321, 33519211, 20935635]; Cdk2 [PhosphoSite, REACH, RLIMS-P, SIGNOR, Sparser, dbPTM; PMID 21123648, 21659531, 23549878, 25334066, 25800736, 29576612, 30093632, 32873321, 33519211, 20935635]; Prkci [PhosphoSite]
- Phosphorylation at Ser363 by Gsk3b [PhosphoSite, REACH, RLIMS-P, SIGNOR, Sparser; PMID 27494834]
- Phosphorylation at Thr367 by Mapk14 [PhosphoSite, SIGNOR, Sparser; PMID 27494834, 28067271, 30022044]; Gsk3b [PhosphoSite, REACH, RLIMS-P, SIGNOR, Sparser; PMID 27494834]
- Phosphorylation at Thr416 by Cdk2 [PhosphoSite, REACH, RLIMS-P, SIGNOR, Sparser; PMID 23241245, 26279746, 27863310, 31704972, 33247371, 33308321]
- Phosphorylation at Thr487 by Cdk1 [PhosphoSite, REACH, RLIMS-P, SIGNOR, Sparser; PMID 21123648, 21131960, 21659531, 22187039, 22964433, 23438432, 23526793, 25038756, 25691891, 25800736, 25841987, 27941792, 30093632, 31874209, 32537408, 32873321, 33247371, 33408782, 33519211, 33593912, 34067359]; Prkci [PhosphoSite]
- Phosphorylation at Tyr641 by Jak2 [PhosphoSite, REACH, SIGNOR, Sparser; PMID 24469040, 25038756, 27468692, 27494834, 30159126, 33732505, 33849069]
- Phosphorylation at Ser690 by Prkci [PhosphoSite]
- Phosphorylation at Tyr696 by Src [PhosphoSite, Sparser; PMID 32461334]
- Phosphorylation at Ser729 by Atm [SIGNOR; PMID 24162653]
- Binding partners, no direction known: Aebp2 [HINT, InnateDB; PMID 29348366, 33479123, 33961781, 34591612, 37733873, 24457600]; Atp1a1 [HPRD, SPIKE; PMID 16169070]; Atrx [HINT, HPRD, Lit-BM-17; PMID 25417162, 9499421]; Ccdc85b [HPRD, SPIKE; PMID 16189514]; Dnmt1 [HINT, HPRD, IntAct, SPIKE; PMID 16357870, 22094255, 17145710]; Dnmt3a [HINT, HPRD, IntAct, SPIKE; PMID 16357870, 24074865, 17145710]; Dnmt3b [HINT, HPRD, IntAct, SPIKE; PMID 16357870, 22094255, 24074865, 27728808, 17145710]; E2f6 [BioGRID, HPRD, InnateDB; PMID 16565076, 15536069]; Eed [BioGRID, HINT, HPRD, HuRI, InnateDB, IntAct, Lit-BM-17; PMID 16314526, 17937919, 15225548, 21078963, 21123648, 22094255, 22439931, 22897849, 23280602, 24457600, 26496610, 27121947, 27739677, 27992714, 28072869, 28092155, 28111304, 28135235, 29348366, 32631994, 33479123, 33961781, 34591612, 35352560, 37733873, 9584197, 9584199, 9742080, 10581039, 15536069, 11158321, 15385962, 15882624, 18285464, 18931660, 19026780, 19026781, 20075857, 21135039, 21190999, 23624935, 24320048, 27705803]; Ewsr1 [InnateDB, Lit-BM-17; PMID 24457600, 20211142]; Gtf3c1 [HPRD, SPIKE; PMID 16169070]; Hdac1 [HPRD, SPIKE; PMID 10581039, 16189514]; Jarid2 [HINT, InnateDB; PMID 20075857, 20123894, 26496610, 27121947, 27739677, 29348366, 33479123, 33961781, 34591612, 24457600]; Klhdc2 [HPRD, SPIKE; PMID 16169070]; Mtf2 [HINT, InnateDB; PMID 33961781, 34591612, 24457600]; Ninl [HPRD, SPIKE; PMID 16169070]; Phf1 [BioGRID, HINT, HPRD, InnateDB, IntAct, Lit-BM-17, SPIKE; PMID 11571280, 23142980, 26496610, 33961781, 34591612, 24457600, 18285464, 18385154, 23273982, 27705803, 16189514]; Phf19 [HINT, InnateDB; PMID 33961781, 34591612, 24457600]; Pin4 [HPRD, SPIKE; PMID 16169070]; Pola2 [HPRD, SPIKE; PMID 16169070]; Psmb6 [HPRD, SPIKE; PMID 16169070]; Rbbp4 [HINT, InnateDB; PMID 21123648, 29348366, 33479123, 33961781, 35271311, 37733873, 24457600]; Rbbp7 [HINT, InnateDB; PMID 26496610, 33961781, 24457600]; Rpn2 [HPRD, SPIKE; PMID 16169070]; Skic8 [HPRD, SPIKE; PMID 16169070]; Sms [HPRD, SPIKE; PMID 16169070]; Suz12 [BioGRID, HINT, HPRD, InnateDB, IntAct; PMID 26130719, 19734898, 20075857, 20543829, 21123648, 22439931, 23079660, 23684459, 24183680, 26496610, 27121947, 27728805, 27739677, 29348366, 33211010, 33479123, 33961781, 34591612, 35013218, 35016035, 37553330, 37733873, 16224021, 24457600]; Trim28 [BioGRID, InnateDB; PMID 32956422, 24457600]; Usp7 [BioGRID, HINT; PMID 37249558, 20800574, 31866294, 33849069]; Vav1 [HPRD, Lit-BM-17, SPIKE; PMID 10780782, 8649418, 15882624, 16189514]
- Binding partners, no direction known: Wsb2 [HPRD, SPIKE; PMID 16169070]